MapMan bin: Chromatin organisation > post-translational histone modification > histone lysine methylation > histone methylation reader activities
Species: Schrenkiella parvula
Database: MapMan bin assignment (PLAZA 5.0)
Identifier: 12.3.3.9
Parent bin: Chromatin organisation > post-translational histone modification > histone lysine methylation
Child terms with annotated genes: Chromatin organisation > post-translational histone modification > histone lysine methylation > histone methylation reader activities > histone H3K9 methylation reader (AGDP1) (1); Chromatin organisation > post-translational histone modification > histone lysine methylation > histone methylation reader activities > histone H3K36 methylation reader (EML) (4)

Chromatin organisation > post-translational histone modification > histone lysine methylation > histone methylation reader activities > histone H3K9 methylation reader (AGDP1) (1):
Sp1g07930

Chromatin organisation > post-translational histone modification > histone lysine methylation > histone methylation reader activities > histone H3K36 methylation reader (EML) (4):
Sp3g10370, Sp4g26510, Sp6g30950, Sp6g36070
